A KEGG organism pathway
Organism: Malaciobacter halophilus (Prokaryotes > Bacteria > Campylobacterota > Malaciobacter)
Derived from the reference map by orthology, which does not show that the pathway is active here.

[Reaction sequence 1]
1) Acetyl-[acyl-carrier protein] + Malonyl-[acyl-carrier protein] => Acetoacetyl-[acp]. Acetyl-[acyl-carrier protein] + Malonyl-[acyl-carrier protein] <=> Acetoacetyl-[acp] + CO2 + Acyl-carrier protein (R04355, EC 2.3.1.179). Catalysed by 3-oxoacyl-[acyl-carrier-protein] synthase II: fabF (AHALO_0328).
2) Acetoacetyl-[acp] <=> (3R)-3-Hydroxybutanoyl-[acyl-carrier protein]. (3R)-3-Hydroxybutanoyl-[acyl-carrier protein] + NADP+ <=> Acetoacetyl-[acp] + NADPH + H+ (R04533, EC 1.1.1.100). Catalysed by 3-oxoacyl-[acyl-carrier protein] reductase: fabG (AHALO_0330), AHALO_0721.
3) (3R)-3-Hydroxybutanoyl-[acyl-carrier protein] <=> But-2-enoyl-[acyl-carrier protein]. (3R)-3-Hydroxybutanoyl-[acyl-carrier protein] <=> But-2-enoyl-[acyl-carrier protein] + H2O (R04428, EC 4.2.1.59). Catalysed by 3-hydroxyacyl-[acyl-carrier-protein] dehydratase: fabZ (AHALO_2611).
4) But-2-enoyl-[acyl-carrier protein] <=> Butyryl-[acp]. Butyryl-[acp] + NAD+ <=> But-2-enoyl-[acyl-carrier protein] + NADH + H+ (R04429, EC 1.3.1.9). Catalysed by enoyl-[acyl-carrier protein] reductase I: fabI (AHALO_0263). Alternatively: Butyryl-[acp] + NADP+ <=> But-2-enoyl-[acyl-carrier protein] + NADPH + H+ (R04430, EC 1.3.1.10). Catalysed by enoyl-[acyl-carrier protein] reductase I: fabI.
5) Butyryl-[acp] + Malonyl-[acyl-carrier protein] => 3-Oxohexanoyl-[acp]. Butyryl-[acp] + Malonyl-[acyl-carrier protein] <=> 3-Oxohexanoyl-[acp] + CO2 + Acyl-carrier protein (R04952, EC 2.3.1.179). Catalysed by 3-oxoacyl-[acyl-carrier-protein] synthase II: fabF.
6) 3-Oxohexanoyl-[acp] <=> (3R)-3-Hydroxyhexanoyl-[acyl-carrier protein]. (3R)-3-Hydroxyhexanoyl-[acyl-carrier protein] + NADP+ <=> 3-Oxohexanoyl-[acp] + NADPH + H+ (R04953, EC 1.1.1.100). Catalysed by 3-oxoacyl-[acyl-carrier protein] reductase: fabG, AHALO_0721.
7) (3R)-3-Hydroxyhexanoyl-[acyl-carrier protein] <=> trans-Hex-2-enoyl-[acp]. (3R)-3-Hydroxyhexanoyl-[acyl-carrier protein] <=> trans-Hex-2-enoyl-[acp] + H2O (R04954, EC 4.2.1.59). Catalysed by 3-hydroxyacyl-[acyl-carrier-protein] dehydratase: fabZ.
8) trans-Hex-2-enoyl-[acp] <=> Hexanoyl-[acp]. Hexanoyl-[acp] + NAD+ <=> trans-Hex-2-enoyl-[acp] + NADH + H+ (R04955, EC 1.3.1.9). Catalysed by enoyl-[acyl-carrier protein] reductase I: fabI. Alternatively: Hexanoyl-[acp] + NADP+ <=> trans-Hex-2-enoyl-[acp] + NADPH + H+ (R04956, EC 1.3.1.10). Catalysed by enoyl-[acyl-carrier protein] reductase I: fabI.
9) Hexanoyl-[acp] + Malonyl-[acyl-carrier protein] => 3-Oxooctanoyl-[acp]. Hexanoyl-[acp] + Malonyl-[acyl-carrier protein] <=> 3-Oxooctanoyl-[acp] + CO2 + Acyl-carrier protein (R04957, EC 2.3.1.179). Catalysed by 3-oxoacyl-[acyl-carrier-protein] synthase II: fabF.
10) 3-Oxooctanoyl-[acp] <=> (3R)-3-Hydroxyoctanoyl-[acyl-carrier protein]. (3R)-3-Hydroxyoctanoyl-[acyl-carrier protein] + NADP+ <=> 3-Oxooctanoyl-[acp] + NADPH + H+ (R04536, EC 1.1.1.100). Catalysed by 3-oxoacyl-[acyl-carrier protein] reductase: fabG, AHALO_0721.
11) (3R)-3-Hydroxyoctanoyl-[acyl-carrier protein] <=> trans-Oct-2-enoyl-[acp]. (3R)-3-Hydroxyoctanoyl-[acyl-carrier protein] <=> trans-Oct-2-enoyl-[acp] + H2O (R04537, EC 4.2.1.59). Catalysed by 3-hydroxyacyl-[acyl-carrier-protein] dehydratase: fabZ.
12) trans-Oct-2-enoyl-[acp] <=> Octanoyl-[acp]. Octanoyl-[acp] + NAD+ <=> trans-Oct-2-enoyl-[acp] + NADH + H+ (R04958, EC 1.3.1.9). Catalysed by enoyl-[acyl-carrier protein] reductase I: fabI. Alternatively: Octanoyl-[acp] + NADP+ <=> trans-Oct-2-enoyl-[acp] + NADPH + H+ (R04959, EC 1.3.1.10). Catalysed by enoyl-[acyl-carrier protein] reductase I: fabI.
13) Octanoyl-[acp] + Malonyl-[acyl-carrier protein] => 3-Oxodecanoyl-[acp]. Octanoyl-[acp] + Malonyl-[acyl-carrier protein] <=> 3-Oxodecanoyl-[acp] + CO2 + Acyl-carrier protein (R04960, EC 2.3.1.179). Catalysed by 3-oxoacyl-[acyl-carrier-protein] synthase II: fabF.
14) 3-Oxodecanoyl-[acp] <=> (3R)-3-Hydroxydecanoyl-[acyl-carrier protein]. (3R)-3-Hydroxydecanoyl-[acyl-carrier protein] + NADP+ <=> 3-Oxodecanoyl-[acp] + NADPH (R04534, EC 1.1.1.100). Catalysed by 3-oxoacyl-[acyl-carrier protein] reductase: fabG, AHALO_0721.
15) (3R)-3-Hydroxydecanoyl-[acyl-carrier protein] <=> trans-Dec-2-enoyl-[acp]. (3R)-3-Hydroxydecanoyl-[acyl-carrier protein] <=> trans-Dec-2-enoyl-[acp] + H2O (R04535, EC 4.2.1.59). Catalysed by 3-hydroxyacyl-[acyl-carrier-protein] dehydratase: fabZ.
16) trans-Dec-2-enoyl-[acp] <=> Decanoyl-[acp]. Decanoyl-[acp] + NAD+ <=> trans-Dec-2-enoyl-[acp] + NADH + H+ (R04961, EC 1.3.1.9). Catalysed by enoyl-[acyl-carrier protein] reductase I: fabI. Alternatively: Decanoyl-[acp] + NADP+ <=> trans-Dec-2-enoyl-[acp] + NADPH + H+ (R04962, EC 1.3.1.10). Catalysed by enoyl-[acyl-carrier protein] reductase I: fabI.
17) Decanoyl-[acp] + Malonyl-[acyl-carrier protein] => 3-Oxododecanoyl-[acp]. Decanoyl-[acp] + Malonyl-[acyl-carrier protein] <=> 3-Oxododecanoyl-[acp] + CO2 + Acyl-carrier protein (R04963, EC 2.3.1.179). Catalysed by 3-oxoacyl-[acyl-carrier-protein] synthase II: fabF.
18) 3-Oxododecanoyl-[acp] <=> (3R)-3-Hydroxydodecanoyl-[acyl-carrier protein]. (3R)-3-Hydroxydodecanoyl-[acyl-carrier protein] + NADP+ <=> 3-Oxododecanoyl-[acp] + NADPH + H+ (R04964, EC 1.1.1.100). Catalysed by 3-oxoacyl-[acyl-carrier protein] reductase: fabG, AHALO_0721.
19) (3R)-3-Hydroxydodecanoyl-[acyl-carrier protein] <=> trans-Dodec-2-enoyl-[acp]. (3R)-3-Hydroxydodecanoyl-[acyl-carrier protein] <=> trans-Dodec-2-enoyl-[acp] + H2O (R04965, EC 4.2.1.59). Catalysed by 3-hydroxyacyl-[acyl-carrier-protein] dehydratase: fabZ.
20) trans-Dodec-2-enoyl-[acp] <=> Dodecanoyl-[acyl-carrier protein]. Dodecanoyl-[acyl-carrier protein] + NAD+ <=> trans-Dodec-2-enoyl-[acp] + NADH + H+ (R04724, EC 1.3.1.9). Catalysed by enoyl-[acyl-carrier protein] reductase I: fabI. Alternatively: Dodecanoyl-[acyl-carrier protein] + NADP+ <=> trans-Dodec-2-enoyl-[acp] + NADPH + H+ (R04725, EC 1.3.1.10). Catalysed by enoyl-[acyl-carrier protein] reductase I: fabI.
21) Dodecanoyl-[acyl-carrier protein] + Malonyl-[acyl-carrier protein] => 3-Oxotetradecanoyl-[acp]. Dodecanoyl-[acyl-carrier protein] + Malonyl-[acyl-carrier protein] <=> 3-Oxotetradecanoyl-[acp] + CO2 + Acyl-carrier protein (R04726, EC 2.3.1.179). Catalysed by 3-oxoacyl-[acyl-carrier-protein] synthase II: fabF.
22) 3-Oxotetradecanoyl-[acp] <=> (3R)-3-Hydroxytetradecanoyl-[acyl-carrier protein]. (3R)-3-Hydroxytetradecanoyl-[acyl-carrier protein] + NADP+ <=> 3-Oxotetradecanoyl-[acp] + NADPH + H+ (R04566, EC 1.1.1.100). Catalysed by 3-oxoacyl-[acyl-carrier protein] reductase: fabG, AHALO_0721.
23) (3R)-3-Hydroxytetradecanoyl-[acyl-carrier protein] <=> trans-Tetradec-2-enoyl-[acp]. (3R)-3-Hydroxytetradecanoyl-[acyl-carrier protein] <=> trans-Tetradec-2-enoyl-[acp] + H2O (R04568, EC 4.2.1.59). Catalysed by 3-hydroxyacyl-[acyl-carrier-protein] dehydratase: fabZ.
24) trans-Tetradec-2-enoyl-[acp] <=> Tetradecanoyl-[acp]. Tetradecanoyl-[acp] + NAD+ <=> trans-Tetradec-2-enoyl-[acp] + NADH + H+ (R04966, EC 1.3.1.9). Catalysed by enoyl-[acyl-carrier protein] reductase I: fabI. Alternatively: Tetradecanoyl-[acp] + NADP+ <=> trans-Tetradec-2-enoyl-[acp] + NADPH + H+ (R04967, EC 1.3.1.10). Catalysed by enoyl-[acyl-carrier protein] reductase I: fabI.
25) Tetradecanoyl-[acp] + Malonyl-[acyl-carrier protein] => 3-Oxohexadecanoyl-[acp]. Tetradecanoyl-[acp] + Malonyl-[acyl-carrier protein] <=> 3-Oxohexadecanoyl-[acp] + CO2 + Acyl-carrier protein (R04968, EC 2.3.1.179). Catalysed by 3-oxoacyl-[acyl-carrier-protein] synthase II: fabF.
26) 3-Oxohexadecanoyl-[acp] <=> (3R)-3-Hydroxypalmitoyl-[acyl-carrier protein]. (3R)-3-Hydroxypalmitoyl-[acyl-carrier protein] + NADP+ <=> 3-Oxohexadecanoyl-[acp] + NADPH + H+ (R04543, EC 1.1.1.100). Catalysed by 3-oxoacyl-[acyl-carrier protein] reductase: fabG, AHALO_0721.
27) (3R)-3-Hydroxypalmitoyl-[acyl-carrier protein] <=> trans-Hexadec-2-enoyl-[acp]. (3R)-3-Hydroxypalmitoyl-[acyl-carrier protein] <=> trans-Hexadec-2-enoyl-[acp] + H2O (R04544, EC 4.2.1.59). Catalysed by 3-hydroxyacyl-[acyl-carrier-protein] dehydratase: fabZ.
28) trans-Hexadec-2-enoyl-[acp] <=> Hexadecanoyl-[acp]. Hexadecanoyl-[acp] + NAD+ <=> trans-Hexadec-2-enoyl-[acp] + NADH + H+ (R04969, EC 1.3.1.9). Catalysed by enoyl-[acyl-carrier protein] reductase I: fabI. Alternatively: Hexadecanoyl-[acp] + NADP+ <=> trans-Hexadec-2-enoyl-[acp] + NADPH + H+ (R04970, EC 1.3.1.10). Catalysed by enoyl-[acyl-carrier protein] reductase I: fabI.

[Reaction sequence 2 (genes listed for only part of it)]
1) Acetyl-CoA <=> Malonyl-CoA. ATP + Acetyl-CoA + HCO3- <=> ADP + Orthophosphate + Malonyl-CoA (R00742, EC 6.4.1.2). Catalysed by acetyl-CoA carboxylase, biotin carboxylase subunit: accC (AHALO_0068); acetyl-CoA carboxylase carboxyl transferase subunit alpha: accA (AHALO_0327); acetyl-CoA carboxylase carboxyl transferase subunit beta: accD (AHALO_0526); acetyl-CoA carboxylase biotin carboxyl carrier protein: accB (AHALO_0069).
2) Malonyl-CoA => Malonyl-[acyl-carrier protein]. Malonyl-CoA + Acyl-carrier protein <=> CoA + Malonyl-[acyl-carrier protein] (R01626, EC 2.3.1.39). Catalysed by [acyl-carrier-protein] S-malonyltransferase: fabD (AHALO_1958).
3) From the substrate of step 1: Acetyl-CoA => Acetyl-[acyl-carrier protein]. Reaction R01624. No gene is listed for this step.
4) Acetyl-[acyl-carrier protein] + Malonyl-[acyl-carrier protein] => Acetoacetyl-[acp]. Reaction R04355 (fabF), as in step 1 of reaction sequence 1.
  Alternative to steps 3-4: Acetyl-CoA + Malonyl-[acyl-carrier protein] => Acetoacetyl-[acp]. Acetyl-CoA + Malonyl-[acyl-carrier protein] <=> Acetoacetyl-[acp] + CoA + CO2 (R10707, EC 2.3.1.180). Catalysed by 3-oxoacyl-[acyl-carrier-protein] synthase III: fabH (AHALO_2349).

[Further reactions]
  Acyl-[acyl-carrier protein] + Malonyl-[acyl-carrier protein] => 3-Oxoacyl-[acyl-carrier protein]. Acyl-[acyl-carrier protein] + Malonyl-[acyl-carrier protein] <=> 3-Oxoacyl-[acyl-carrier protein] + CO2 + Acyl-carrier protein (R02768, EC 2.3.1.179). Catalysed by 3-oxoacyl-[acyl-carrier-protein] synthase II: fabF.
  3-Oxoacyl-[acyl-carrier protein] <=> (3R)-3-Hydroxyacyl-[acyl-carrier protein]. (3R)-3-Hydroxyacyl-[acyl-carrier protein] + NADP+ <=> 3-Oxoacyl-[acyl-carrier protein] + NADPH + H+ (R02767, EC 1.1.1.100). Catalysed by 3-oxoacyl-[acyl-carrier protein] reductase: fabG, AHALO_0721.
  (3R)-3-Hydroxyacyl-[acyl-carrier protein] <=> trans-2,3-Dehydroacyl-[acyl-carrier protein]. (3R)-3-Hydroxyacyl-[acyl-carrier protein] <=> trans-2,3-Dehydroacyl-[acyl-carrier protein] + H2O (R10208, EC 4.2.1.59). Catalysed by 3-hydroxyacyl-[acyl-carrier-protein] dehydratase: fabZ.
  trans-2,3-Dehydroacyl-[acyl-carrier protein] <=> Acyl-[acyl-carrier protein]. Acyl-[acyl-carrier protein] + NAD+ <=> trans-2,3-Dehydroacyl-[acyl-carrier protein] + NADH + H+ (R01403, EC 1.3.1.9). Catalysed by enoyl-[acyl-carrier protein] reductase I: fabI.
  trans-2,3-Dehydroacyl-[acyl-carrier protein] <=> Acyl-[acyl-carrier protein]. Acyl-[acyl-carrier protein] + NADP+ <=> trans-2,3-Dehydroacyl-[acyl-carrier protein] + NADPH + H+ (R01404, EC 1.3.1.10). Catalysed by enoyl-[acyl-carrier protein] reductase I: fabI.
  Hexadecanoyl-[acp] + Malonyl-[acyl-carrier protein] => 3-Oxostearoyl-[acp]. Hexadecanoyl-[acp] + Malonyl-[acyl-carrier protein] <=> 3-Oxostearoyl-[acp] + Acyl-carrier protein + CO2 (R07762, EC 2.3.1.179). Catalysed by 3-oxoacyl-[acyl-carrier-protein] synthase II: fabF.
  3-Oxostearoyl-[acp] <=> (3R)-3-Hydroxyoctadecanoyl-[acyl-carrier protein]. 3-Oxostearoyl-[acp] + NADPH + H+ <=> (3R)-3-Hydroxyoctadecanoyl-[acyl-carrier protein] + NADP+ (R07763, EC 1.1.1.100). Catalysed by 3-oxoacyl-[acyl-carrier protein] reductase: fabG, AHALO_0721.
  (3R)-3-Hydroxyoctadecanoyl-[acyl-carrier protein] <=> (2E)-Octadecenoyl-[acp]. (3R)-3-Hydroxyoctadecanoyl-[acyl-carrier protein] <=> (2E)-Octadecenoyl-[acp] + H2O (R07764, EC 2.3.1.-, 4.2.1.-). Catalysed by 3-hydroxyacyl-[acyl-carrier-protein] dehydratase: fabZ.
  (2E)-Octadecenoyl-[acp] <=> Octadecanoyl-[acyl-carrier protein]. (2E)-Octadecenoyl-[acp] + NADH + H+ <=> Octadecanoyl-[acyl-carrier protein] + NAD+ (R07765, EC 1.3.1.9). Catalysed by enoyl-[acyl-carrier protein] reductase I: fabI.

[Other genes on the map]
  acpP (AHALO_0329): acyl carrier protein [K02078]

This pathway is Fatty acid biosynthesis - Malaciobacter halophilus.
KEGG pathway ahs00061
Class: Metabolism > Lipid metabolism

[Modules complete in this genome]
  Fatty acid biosynthesis, initiation (M00082)
  Fatty acid biosynthesis, elongation (M00083)
